Organism: Photobacterium galatheae. Proteins placed by automatic annotation (unreviewed entries).

Sub-pathway: L-cysteine from L-serine
Step 1 of 2: serine O-acetyltransferase (EC 2.3.1.30). Genes: cysE (EA58_16160, A0A066RNG7)
  L-serine + acetyl-CoA = O-acetyl-L-serine + CoA [RHEA:24560]
Step 2 of 2: cysteine synthase (EC 2.5.1.47). Genes: EA58_02165 (A0A066RRM8)
  O-acetyl-L-serine + hydrogen sulfide = L-cysteine + acetate [RHEA:14829]

Pathway: L-cysteine biosynthesis (amino-acid biosynthesis) in Photobacterium galatheae.
